One subsystem of AGORA2 Lachnospiraceae nov ERR1022380, a genome-scale metabolic model of Lachnospiraceae nov ERR1022380, version 2.01: 13 reactions and 20 genes.
Reactions are grouped by the subsystem they have in other AGORA2 strains.

1. Carbamoyl-Phosphate Synthase (Glutamine-Hydrolysing), EC 6.3.5.5
   2 ATP + L-glutamine + H2O + Bicarbonate => 2 ADP + Carbamoyl phosphate + L-glutamate + 2 H+ + phosphate  (cytoplasm)
   Genes: ERR1022380.contigs.RAST.CDS.2030 and (ERR1022380.contigs.RAST.CDS.2029 or ERR1022380.contigs.RAST.CDS.4009)

2. aspartate carbamoyltransferase, EC 2.1.3.2
   L-aspartate + Carbamoyl phosphate => N-Carbamoyl-L-aspartate + H+ + phosphate  (cytoplasm)
   Genes: ERR1022380.contigs.RAST.CDS.2181 or ERR1022380.contigs.RAST.CDS.2180

3. Dihydroorotase, EC 3.5.2.3
   (S)-dihydroorotate + H2O <=> N-Carbamoyl-L-aspartate + H+  (cytoplasm)
   Genes: ERR1022380.contigs.RAST.CDS.3409 or ERR1022380.contigs.RAST.CDS.298

4. CTP Synthase (Glutamine), EC 6.3.4.2
   ATP + L-glutamine + H2O + UTP => ADP + CTP + L-glutamate + 2 H+ + phosphate  (cytoplasm)
   Genes: ERR1022380.contigs.RAST.CDS.2028

5. dihydoorotic acid dehydrogenase (quinone8), EC 1.3.5.2
   (S)-dihydroorotate + Ubiquinone-8 => Orotate + Ubiquinol-8  (cytoplasm)
   Genes: ERR1022380.contigs.RAST.CDS.1176 and ERR1022380.contigs.RAST.CDS.1177

6. Orotidine-5-phosphate pyrophosphate phosphoribosyltransferase, EC 2.4.2.10
   Orotate + 5-Phospho-alpha-D-ribose 1-diphosphate => Orotidine 5-phosphate + Diphosphate  (cytoplasm)
   Genes: ERR1022380.contigs.RAST.CDS.1175

7. Orotidine-5-Phosphate Decarboxylase, EC 4.1.1.23
   H+ + Orotidine 5-phosphate => CO2 + UMP  (cytoplasm)
   Genes: ERR1022380.contigs.RAST.CDS.1178

8. dihydroorotic acid (menaquinone-8), EC 1.3.5.2
   (S)-dihydroorotate + Menaquinone 8 => Menaquinol 8 + Orotate  (cytoplasm)
   Genes: ERR1022380.contigs.RAST.CDS.1176 and ERR1022380.contigs.RAST.CDS.1177

9. thymidine kinase GTPThymidine, EC 2.7.1.21
   GTP + Thymidine => dTMP + GDP + H+  (cytoplasm)

10. Uridine Kinase (ATP:Uridine), EC 2.7.1.213, 2.7.1.48
   ATP + Uridine => ADP + H+ + UMP  (cytoplasm)
   Genes: ERR1022380.contigs.RAST.CDS.2177

11. uridine kinase (GTP:Uridine), EC 2.7.1.48
   GTP + Uridine => GDP + H+ + UMP  (cytoplasm)
   Genes: ERR1022380.contigs.RAST.CDS.2177

12. uridine kinase (ITP:Uridine), EC 2.7.1.48
   ITP(3-) + Uridine => H+ + IDP(3-) + UMP  (cytoplasm)
   Genes: ERR1022380.contigs.RAST.CDS.2177

13. yUMP synthetase, EC 4.2.1.70
   alpha-D-Ribose 5-phosphate + uracil <=> H2O + Pseudouridine 5-phosphate  (cytoplasm)
   Genes: (ERR1022380.contigs.RAST.CDS.1062 and (ERR1022380.contigs.RAST.CDS.3100 or ERR1022380.contigs.RAST.CDS.4199)) or (unknown gene and ERR1022380.contigs.RAST.CDS.2403 and ERR1022380.contigs.RAST.CDS.2398 and (ERR1022380.contigs.RAST.CDS.2251 or ERR1022380.contigs.RAST.CDS.4399) and unknown genes

Subsystem: Pyrimidine synthesis